One subsystem of EMBL GEMs Maricaulis maris MCS10, a genome-scale metabolic model of Maricaulis maris MCS10: 28 reactions and 12 genes.
The model file names no subsystems; reactions are grouped by the subsystem or pathway that their identifiers have in BiGG, VMH, KEGG or MetaCyc, so a group may be only a fragment of its pathway.

1. Acetaldehyde reversible transport
   Acetaldehyde [extracellular space] <-> Acetaldehyde [cytosol]
   Genes: none (spontaneous)

2. L alanine reversible transport via proton symport
   L-Alanine [extracellular space] + H+ [extracellular space] <-> L-Alanine [cytosol] + H+ [cytosol]
   Genes: WP_011642003.1

3. Alanine-Sodium symporter
   L-Alanine [extracellular space] + Sodium [extracellular space] -> L-Alanine [cytosol] + Sodium [cytosol]
   Genes: WP_011642003.1

4. L arganine reversible transport via proton symport
   L-Arginine [extracellular space] + H+ [extracellular space] -> L-Arginine [cytosol] + H+ [cytosol]
   Genes: WP_011642124.1

5. Benzoate transport (diffusion)
   Benzoate [extracellular space] <-> Benzoate [cytosol]
   Genes: none (spontaneous)

6. CO2 transporter via diffusion
   CO2 [extracellular space] <-> CO2 [cytosol]
   Genes: none (spontaneous)

7. Deoxyadenosine transport in via proton symport
   Deoxyadenosine [extracellular space] + H+ [extracellular space] -> Deoxyadenosine [cytosol] + H+ [cytosol]
   Genes: WP_011642898.1

8. Deoxycytidine transport in via proton symport
   Deoxycytidine [extracellular space] + H+ [extracellular space] -> Deoxycytidine [cytosol] + H+ [cytosol]
   Genes: WP_011642898.1

9. Deoxyuridine transport in via proton symport
   Deoxyuridine [extracellular space] + H+ [extracellular space] -> Deoxyuridine [cytosol] + H+ [cytosol]
   Genes: WP_011642898.1

10. Ethanolamine transport via diffusion  extracellular
   Ethanolamine [extracellular space] <-> Ethanolamine [cytosol]

11. Glycolate transport via proton symport, reversible
   Glycolate [extracellular space] + H+ [extracellular space] <-> Glycolate [cytosol] + H+ [cytosol]

12. Glycine reversible transport via proton symport
   Glycine [extracellular space] + H+ [extracellular space] <-> Glycine [cytosol] + H+ [cytosol]
   Genes: WP_011642003.1

13. H2O transport via diffusion
   H2O [extracellular space] <-> H2O [cytosol]
   Genes: none (spontaneous)

14. H2St
   Hydrogen sulfide [extracellular space] <-> Hydrogen sulfide [cytosol]
   Genes: none (spontaneous)

15. Potassium reversible transport  via proton symport
   H+ [extracellular space] + Potassium [extracellular space] -> H+ [cytosol] + Potassium [cytosol]
   Genes: WP_011642430.1

16. Lactose transport via proton symport
   H+ [extracellular space] + Lactose [extracellular space] <-> H+ [cytosol] + Lactose [cytosol]

17. Sodium proton antiporter  HNA is 11
   Sodium [cytosol] + H+ [extracellular space] -> H+ [cytosol] + Sodium [extracellular space]
   Genes: WP_011642826.1 or WP_011642830.1

18. Ammonia reversible transport
   Ammonium [extracellular space] <-> Ammonium [cytosol]
   Genes: WP_011642233.1 or WP_011642740.1 (can also be spontaneous)

19. O2 transport  diffusion
   O2 [extracellular space] <-> O2 [cytosol]
   Genes: none (spontaneous)

20. Phosphate reversible transport via symport
   H+ [extracellular space] + Phosphate [extracellular space] <-> H+ [cytosol] + Phosphate [cytosol]
   Genes: WP_011642012.1

21. L proline reversible transport via proton symport
   H+ [extracellular space] + L-Proline [extracellular space] <-> H+ [cytosol] + L-Proline [cytosol]
   Genes: WP_011644600.1

22. Na+/Proline-L symporter
   Sodium [extracellular space] + L-Proline [extracellular space] -> Sodium [cytosol] + L-Proline [cytosol]
   Genes: WP_011643599.1 or WP_011644600.1

23. Putrescine/ornithine antiporter
   Ornithine [cytosol] + Putrescine [extracellular space] <-> Putrescine [cytosol] + Ornithine [extracellular space]
   Genes: WP_011642124.1

24. Pyridoxine transport via diffusion
   Pyridoxine [extracellular space] <-> Pyridoxine [cytosol]

25. Spermidine transport out via proton antiport
   Spermidine [cytosol] + H+ [extracellular space] -> H+ [cytosol] + Spermidine [extracellular space]
   Genes: WP_011644957.1

26. Succinate transport via proton symport
   H+ [extracellular space] + Succinate [extracellular space] <-> H+ [cytosol] + Succinate [cytosol]

27. Uridine transport in via proton symport
   H+ [extracellular space] + Uridine [extracellular space] -> H+ [cytosol] + Uridine [cytosol]
   Genes: WP_011642898.1

28. Xanthine reversible transport
   Xanthine [extracellular space] <-> Xanthine [cytosol]

Subsystem: Transport, extracellular